A KEGG organism pathway
Organism: Methylosinus sp. C49 (Prokaryotes > Bacteria > Alphaproteobacteria > Methylosinus)
Derived from the reference map by orthology, which does not show that the pathway is active here.

Interactions and regulation (reference wiring, genes placed by orthology)
* MSC49_00730 [MMAB] activates Cob(II)alamin by binding.
* Cobamide coenzyme activates mutA_1/mutA_2.

Genes
* MSC49_00730: cob(I)yrinic acid a,c-diamide adenosyltransferase [K00798; EC 2.5.1.17]
* mutA_1 (MSC49_33170): methylmalonyl-CoA mutase [K01847; EC 5.4.99.2]
* mutA_2 (MSC49_35790): methylmalonyl-CoA mutase [K01847; EC 5.4.99.2]
* metH (MSC49_35210): methionine synthase [K00548; EC 2.1.1.13]

Name of this pathway: Cobalamin transport and metabolism - Methylosinus sp. C49
KEGG pathway mecq04980
Class: Organismal Systems > Digestive system
